Allofrancisella guangzhouensis 08HL01032

Carbohydrate-active enzymes of this genome, by CAZy family (locus or protein name [GenBank protein]).
Taxonomy ID: 594679
Lineage: cellular organisms; Bacteria; Pseudomonadati; Pseudomonadota; Gammaproteobacteria; Thiotrichales; Francisellaceae; Allofrancisella
Glycoside Hydrolases (GH) in 13 proteins; GlycosylTransferases (GT) in 12 proteins; Carbohydrate Esterases (CE) in 2 proteins; Carbohydrate-Binding Modules (CBM) in 8 proteins

GH3 (1): SD28_05140 [AJC49060.1]
GH14 (1): SD28_01565 [AJC48428.1]
GH18+CBM73 (1): SD28_00900 [AJC49514.1]
GH19 (1): SD28_01765 [AJC48468.1]
GH23 (1): SD28_06430 [AJC49288.1]
GH73 (1): SD28_04115 [AJC48870.1]
GH102 (1): SD28_04010 [AJC48850.1]
GHnc (1): SD28_05835 [AJC49185.1]
GT2 (3): SD28_06700 [AJC49332.1]; SD28_02780 [AJC48648.1]; SD28_02895 [AJC48666.1]
GT4 (1): SD28_06605 [AJC49318.1]
GT11 (1): SD28_06615 [AJC49319.1]
GT19 (1): SD28_03385 [AJC48748.1]
GT25 (1): SD28_06645 [AJC49323.1]
GT28 (1): SD28_06470 [AJC49296.1]
GT30 (1): SD28_06940 [AJC49373.1]
GT119 (1): SD28_07205 [AJC49417.1]
GTnc (2): SD28_06620 [AJC49320.1]; SD28_07190 [AJC49415.1]
CE9 (1): SD28_05565 [AJC49138.1]
CE11 (1): SD28_01750 (LpxC) [AJC48465.1]
CBM5+CBM5 (1): SD28_03545 [AJC48776.1]
CBM5+GH18 (3): SD28_01345 [AJC48397.1]; SD28_02700 [AJC48634.1]; SD28_03540 [AJC48775.1]
CBM73+CBM5+GH18 (1): SD28_05945 [AJC49205.1]
CBM73+GH19 (1): SD28_02825 [AJC48654.1]